A KEGG organism pathway
Organism: Olea europaea var. sylvestris (wild olive) (Eukaryotes > Plants > Eudicots > Olive family)
The steps and any description are KEGG's general ones. This genome's genes are matched to them by orthology.

Reaction sequence 1
1) L-Glutamate => L-Glutamyl-tRNA(Glu). tRNA(Glu) + L-Glutamate + ATP <=> L-Glutamyl-tRNA(Glu) + Diphosphate + AMP (R05578, EC 6.1.1.17). Catalysed by glutamyl-tRNA synthetase: 111385168, 111410513, 111377628.
2) L-Glutamyl-tRNA(Glu) => (S)-4-Amino-5-oxopentanoate. L-Glutamyl-tRNA(Glu) + NADPH + H+ <=> (S)-4-Amino-5-oxopentanoate + tRNA(Glu) + NADP+ (R04109, EC 1.2.1.70). Catalysed by glutamyl-tRNA reductase: 111384904, 111410189, 111384017, 111393088, 111412572.
3) (S)-4-Amino-5-oxopentanoate => 5-Aminolevulinate. 5-Aminolevulinate <=> (S)-4-Amino-5-oxopentanoate (R02272, EC 5.4.3.8). Catalysed by glutamate-1-semialdehyde 2,1-aminomutase: 111385406.
4) 5-Aminolevulinate => Porphobilinogen. 2 5-Aminolevulinate <=> Porphobilinogen + 2 H2O (R00036, EC 4.2.1.24). Catalysed by porphobilinogen synthase: 111381849.
5) Porphobilinogen => Hydroxymethylbilane. 4 Porphobilinogen + H2O <=> Hydroxymethylbilane + 4 Ammonia (R00084, EC 2.5.1.61). Catalysed by hydroxymethylbilane synthase: 111372990, 111407117.
6) Hydroxymethylbilane => Uroporphyrinogen III. Hydroxymethylbilane <=> Uroporphyrinogen III + H2O (R03165, EC 4.2.1.75). Catalysed by uroporphyrinogen-III synthase: 111374216.
7) Uroporphyrinogen III => Coproporphyrinogen III. Uroporphyrinogen III <=> Coproporphyrinogen III + 4 CO2 (R03197, EC 4.1.1.37). Catalysed by uroporphyrinogen decarboxylase: 111397665, 111395569, 111370830.
8) Coproporphyrinogen III => Protoporphyrinogen IX. Coproporphyrinogen III + Oxygen <=> Protoporphyrinogen IX + 2 CO2 + 2 H2O (R03220, EC 1.3.3.3). Catalysed by coproporphyrinogen III oxidase: 111374989, 111401860.
9) Protoporphyrinogen IX => Protoporphyrin. Protoporphyrinogen IX + 3 Oxygen <=> Protoporphyrin + 3 Hydrogen peroxide (R03222, EC 1.3.3.4). Catalysed by protoporphyrinogen/coproporphyrinogen III oxidase: 111389763.
10) Protoporphyrin => Heme. Protoporphyrin + Fe2+ <=> Heme + 2 H+ (R00310, EC 4.98.1.1). Catalysed by protoporphyrin/coproporphyrin ferrochelatase: 111385236, 111365321.

Reaction sequence 2 (genes listed for only part of it)
1) L-Glutamyl-tRNA(Glu) => (S)-4-Amino-5-oxopentanoate. Reaction R04109 (111384904, 111410189, 111384017, 111393088, 111412572), as in step 2 of reaction sequence 1.
2) (S)-4-Amino-5-oxopentanoate => 5-Aminolevulinate. Reaction R02272 (111385406), as in step 3 of reaction sequence 1.
3) 5-Aminolevulinate => Porphobilinogen. Reaction R00036 (111381849), as in step 4 of reaction sequence 1.
4) Porphobilinogen => Hydroxymethylbilane. Reaction R00084 (111372990, 111407117), as in step 5 of reaction sequence 1.
5) Hydroxymethylbilane => Uroporphyrinogen III. Reaction R03165 (111374216), as in step 6 of reaction sequence 1.
6) Uroporphyrinogen III => Coproporphyrinogen III. Reaction R03197 (111397665, 111395569, 111370830), as in step 7 of reaction sequence 1.
7) Coproporphyrinogen III => Coproporphyrin III. Coproporphyrinogen III + 3 Oxygen <=> Coproporphyrin III + 3 Hydrogen peroxide (R04178, EC 1.3.3.15). Catalysed by protoporphyrinogen/coproporphyrinogen III oxidase: 111389763.
8) Coproporphyrin III => Fe-coproporphyrin III. Fe-coproporphyrin III + 2 H+ <=> Coproporphyrin III + Fe2+ (R11329, EC 4.99.1.9). Catalysed by protoporphyrin/coproporphyrin ferrochelatase: 111385236, 111365321.
9) Fe-coproporphyrin III => Heme. Reaction R11522. No gene is listed for this step.

Reaction sequence 3 (genes listed for only part of it)
1) L-Glutamyl-tRNA(Glu) => (S)-4-Amino-5-oxopentanoate. Reaction R04109 (111384904, 111410189, 111384017, 111393088, 111412572), as in step 2 of reaction sequence 1.
2) (S)-4-Amino-5-oxopentanoate => 5-Aminolevulinate. Reaction R02272 (111385406), as in step 3 of reaction sequence 1.
3) 5-Aminolevulinate => Porphobilinogen. Reaction R00036 (111381849), as in step 4 of reaction sequence 1.
4) Porphobilinogen => Hydroxymethylbilane. Reaction R00084 (111372990, 111407117), as in step 5 of reaction sequence 1.
5) Hydroxymethylbilane => Uroporphyrinogen III. Reaction R03165 (111374216), as in step 6 of reaction sequence 1.
6) Uroporphyrinogen III => Precorrin 2. 2 S-Adenosyl-L-methionine + Uroporphyrinogen III <=> 2 S-Adenosyl-L-homocysteine + Precorrin 2 (R03194, EC 2.1.1.107). Catalysed by uroporphyrin-III C-methyltransferase: 111410131, 111386639.
7) Precorrin 2 => Sirohydrochlorin. Reaction R03947. No gene is listed for this step.
8) Sirohydrochlorin => Siroheme. Siroheme + 2 H+ <=> Fe2+ + Sirohydrochlorin (R02864, EC 4.99.1.4). Catalysed by sirohydrochlorin ferrochelatase: 111367070.

Further reactions
Uroporphyrinogen I => Coproporphyrinogen I. Uroporphyrinogen I <=> Coproporphyrinogen I + 4 CO2 (R04972, EC 4.1.1.37). Catalysed by uroporphyrinogen decarboxylase: 111397665, 111395569, 111370830.
Protoporphyrin => Magnesium protoporphyrin. ATP + Protoporphyrin + Magnesium cation + H2O <=> ADP + Orthophosphate + Magnesium protoporphyrin + 2 H+ (R03877, EC 6.6.1.1). Catalysed by magnesium chelatase subunit H: 111377989, 111375026; magnesium chelatase subunit D: 111400850; magnesium chelatase subunit I: 111368663.
Magnesium protoporphyrin => Magnesium protoporphyrin monomethyl ester. S-Adenosyl-L-methionine + Magnesium protoporphyrin <=> S-Adenosyl-L-homocysteine + Magnesium protoporphyrin monomethyl ester (R04237, EC 2.1.1.11). Catalysed by magnesium-protoporphyrin O-methyltransferase: 111405221, 111374157.
Magnesium protoporphyrin monomethyl ester => 13(1)-Hydroxy-magnesium-protoporphyrin IX 13-monomethyl ester. Magnesium protoporphyrin monomethyl ester + NADPH + H+ + Oxygen <=> 13(1)-Hydroxy-magnesium-protoporphyrin IX 13-monomethyl ester + NADP+ + H2O (R06265, EC 1.14.13.81). Catalysed by magnesium-protoporphyrin IX monomethyl ester (oxidative) cyclase: 111369306, 111399586.
13(1)-Hydroxy-magnesium-protoporphyrin IX 13-monomethyl ester => 13(1)-Oxo-magnesium-protoporphyrin IX 13-monomethyl ester. 13(1)-Hydroxy-magnesium-protoporphyrin IX 13-monomethyl ester + NADPH + H+ + Oxygen <=> 13(1)-Oxo-magnesium-protoporphyrin IX 13-monomethyl ester + NADP+ + 2 H2O (R06266, EC 1.14.13.81). Catalysed by magnesium-protoporphyrin IX monomethyl ester (oxidative) cyclase: 111369306, 111399586.
13(1)-Oxo-magnesium-protoporphyrin IX 13-monomethyl ester => Divinylprotochlorophyllide. 13(1)-Oxo-magnesium-protoporphyrin IX 13-monomethyl ester + NADPH + H+ + Oxygen <=> Divinylprotochlorophyllide + NADP+ + 2 H2O (R06267, EC 1.14.13.81). Catalysed by magnesium-protoporphyrin IX monomethyl ester (oxidative) cyclase: 111369306, 111399586.
Protochlorophyllide => Chlorophyllide. Chlorophyllide + NADP+ <=> Protochlorophyllide + NADPH + H+ (R03845, EC 1.3.1.33). Catalysed by protochlorophyllide reductase: 111394750, 111395683.
Chlorophyllide => Chlorophyll a. Chlorophyllide + Phytyl diphosphate <=> Chlorophyll a + Diphosphate (R06284, EC 2.5.1.62). Catalysed by chlorophyll/bacteriochlorophyll a synthase: 111408022, 111377928, 111407076.
Chlorophyll a => Chlorophyllide. Chlorophyll a + H2O <=> Chlorophyllide + Phytol (R05618, EC 3.1.1.14). Catalysed by chlorophyllase: 111371701, 111377213, 111396764.
Chlorophyllide => 7(1)-Hydroxychlorophyllide a. Chlorophyllide + Oxygen + NADPH + H+ <=> 7(1)-Hydroxychlorophyllide a + H2O + NADP+ (R08203, EC 1.14.13.122). Catalysed by chlorophyllide a oxygenase: 111380803, 111394351.
7(1)-Hydroxychlorophyllide a => Chlorophyllide b. 7(1)-Hydroxychlorophyllide a + Oxygen + NADPH + H+ <=> Chlorophyllide b + 2 H2O + NADP+ (R08204, EC 1.14.13.122). Catalysed by chlorophyllide a oxygenase: 111380803, 111394351.
Chlorophyllide b => 7(1)-Hydroxychlorophyllide a. 7(1)-Hydroxychlorophyllide a + NAD+ <=> Chlorophyllide b + NADH + H+ (R08914, EC 1.1.1.294). Catalysed by chlorophyll(ide) b reductase: 111401522, 111399962, 111407954.
Chlorophyllide => Pheophorbide a. Chlorophyllide + 2 H+ <=> Pheophorbide a + Magnesium cation (R09033, EC 4.99.1.10). Catalysed by magnesium dechelatase: 111397487, 111379051, 111407518, 111368827.
Red chlorophyll catabolite => Primary fluorescent chlorophyll catabolite. Primary fluorescent chlorophyll catabolite + 2 Oxidized ferredoxin <=> Red chlorophyll catabolite + 2 Reduced ferredoxin + 2 H+ (R09032, EC 1.3.7.12). Catalysed by red chlorophyll catabolite reductase: 111410341.
Bacteriochlorophyllide b => Geranylgeranyl bacteriochlorophyllide b. Bacteriochlorophyllide b + Geranylgeranyl diphosphate <=> Geranylgeranyl bacteriochlorophyllide b + Diphosphate (R11517, EC 2.5.1.133). Catalysed by chlorophyll/bacteriochlorophyll a synthase: 111408022, 111377928, 111407076.
Geranylgeranyl bacteriochlorophyllide b => Bacteriochlorophyll b. Geranylgeranyl bacteriochlorophyllide b + 3 NADPH + 3 H+ <=> Bacteriochlorophyll b + 3 NADP+ (R11518, EC 1.3.1.111). Catalysed by geranylgeranyl diphosphate/geranylgeranyl-bacteriochlorophyllide a reductase: 111394843, 111394844, 111388353.
Bacteriochlorophyllide a => Geranylgeranyl bacteriochlorophyllide a. Geranylgeranyl diphosphate + Bacteriochlorophyllide a <=> Geranylgeranyl bacteriochlorophyllide a + Diphosphate (R11514, EC 2.5.1.133). Catalysed by chlorophyll/bacteriochlorophyll a synthase: 111408022, 111377928, 111407076.
Geranylgeranyl bacteriochlorophyllide a => Bacteriochlorophyll a. Bacteriochlorophyll a + 3 NADP+ <=> Geranylgeranyl bacteriochlorophyllide a + 3 NADPH + 3 H+ (R11226, EC 1.3.1.111). Catalysed by geranylgeranyl diphosphate/geranylgeranyl-bacteriochlorophyllide a reductase: 111394843, 111394844, 111388353.
Chlorophyllide b => 7(1)-Hydroxychlorophyllide a. 7(1)-Hydroxychlorophyllide a + NADP+ <=> Chlorophyllide b + NADPH + H+ (R08915, EC 1.1.1.294). Catalysed by chlorophyll(ide) b reductase: 111401522, 111399962, 111407954.
Chlorophyllide b => Chlorophyll b. Chlorophyllide b + Phytyl diphosphate <=> Chlorophyll b + Diphosphate (R09067, EC 2.5.1.62). Catalysed by chlorophyll/bacteriochlorophyll a synthase: 111408022, 111377928, 111407076.
Chlorophyll b => Chlorophyllide b. Chlorophyll b + H2O <=> Chlorophyllide b + Phytol (R09068, EC 3.1.1.14). Catalysed by chlorophyllase: 111371701, 111377213, 111396764.
Chlorophyll b => 7(1)-Hydroxychlorophyll a. 7(1)-Hydroxychlorophyll a + NAD+ <=> Chlorophyll b + NADH + H+ (R09069, EC 1.1.1.294). Catalysed by chlorophyll(ide) b reductase: 111401522, 111399962, 111407954.
7(1)-Hydroxychlorophyll a => Chlorophyll a. 7(1)-Hydroxychlorophyll a + 2 Reduced ferredoxin + 2 H+ <=> Chlorophyll a + 2 Oxidized ferredoxin + H2O (R09071, EC 1.17.7.2). Catalysed by 7-hydroxymethyl chlorophyll a reductase: 111371588.
Chlorophyll a => Pheophytin a. Chlorophyll a + 2 H+ <=> Pheophytin a + Magnesium cation (R08584, EC 4.99.1.10). Catalysed by magnesium dechelatase: 111397487, 111379051, 111407518, 111368827.
Chlorophyll b => 7(1)-Hydroxychlorophyll a. 7(1)-Hydroxychlorophyll a + NADP+ <=> Chlorophyll b + NADPH + H+ (R09070, EC 1.1.1.294). Catalysed by chlorophyll(ide) b reductase: 111401522, 111399962, 111407954.
Divinylprotochlorophyllide => Divinyl chlorophyllide a. Divinyl chlorophyllide a + NADP+ <=> Divinylprotochlorophyllide + NADPH + H+ (R06286, EC 1.3.1.33). Catalysed by protochlorophyllide reductase: 111394750, 111395683.
Divinyl chlorophyllide a => Chlorophyllide. Divinyl chlorophyllide a + NADPH + H+ <=> Chlorophyllide + NADP+ (R06272, EC 1.3.1.75). Catalysed by divinyl chlorophyllide a 8-vinyl-reductase: 111371466.
Divinylprotochlorophyllide => Protochlorophyllide. Divinylprotochlorophyllide + NADPH + H+ <=> Protochlorophyllide + NADP+ (R06896, EC 1.3.1.75). Catalysed by divinyl chlorophyllide a 8-vinyl-reductase: 111371466.
Fe2+ => Fe3+. Oxygen + 4 Fe2+ + 4 H+ <=> 4 Fe3+ + 2 H2O (R00078, EC 1.16.3.1). Catalysed by ferritin heavy chain: 111380006, 111405052, 111392534, 111403263, 111398222, 111405956; frataxin: 111385561, 111374116, 111380648.
Heme => Heme O. Heme + H2O + trans,trans-Farnesyl diphosphate <=> Heme O + Diphosphate (R07411, EC 2.5.1.141). Catalysed by heme o synthase: 111373234.
Heme O => Heme A. Heme O + H2O + 2 Acceptor <=> Heme A + 2 Reduced acceptor (R07412, EC 1.17.99.9). Catalysed by heme a synthase: 111407358.
Heme => Biliverdin + Fe2+. Heme + 6 Reduced ferredoxin + 3 Oxygen + 6 H+ <=> Biliverdin + Fe2+ + CO + 6 Oxidized ferredoxin + 3 H2O (R11579, EC 1.14.15.20). Catalysed by heme oxygenase (biliverdin-producing, ferredoxin): 111410920, 111412957, 111412958.

Name of this pathway: Porphyrin metabolism - Olea europaea var. sylvestris (wild olive)
KEGG pathway oeu00860
Class: Metabolism > Metabolism of cofactors and vitamins

Porphyrins are a group of chemical compounds with the backbone ring structure consisting of four linked pyrrole units. Metal complexes of porphyrins, as well as those of corrinoids with the one-carbon shorter ring structure, play important biological roles. They include iron-containing heme, magnesium-containing chlorophyll, nickel-containing coenzyme F430 and cobalt-containing cobamide (such as vitamin B12 coenzyme) as shown in this map.

Modules complete in this genome
Heme biosynthesis, plants and bacteria, glutamate => heme (M00121)
